# congenital myasthenic syndrome 3C

Organism: Mus musculus
Source: Rat Genome Database disease ontology annotations
Evidence codes: ISO sequence orthology

A congenital myasthenic syndrome characterized by autosomal recessive inheritance of postsynaptic neuromuscular junction defects, low amplitude of the miniature endplate potential and current, and early-onset muscle weakness that has material basis in compound heterozygous mutation in the CHRND gene on chromosome 2q37.

Genes annotated directly (1):
- Chrnd (cholinergic receptor, nicotinic, delta polypeptide): ISO from OMIM; ISO from ClinVar PMID:11435464

Identifier: DOID:0110664
Synonyms: CMS3C; congenital myasthenic syndrome 3C associated with acetylcholine receptor deficiency
Parent terms: is a autosomal recessive disease; is a congenital myasthenic syndrome
